1-deoxy-D-xylulose 5-phosphate biosynthesis in Erythranthe guttata

Class: Metabolic intermediate biosynthesis. Proteins placed by automatic annotation (unreviewed entries).

Other members. Genes: MIMGU_mgv1a002581mg (A0A022Q2V6), MIMGU_mgv1a002082mg (A0A022QQE8), MIMGU_mgv1a002040mg (A0A022RU52), MIMGU_mgv1a002143mg (A0A022RV51)
